# TGF-beta signaling pathway - Clavelina lepadiformis (light-bulb sea squirt)
KEGG pathway clep04350
Organism: Clavelina lepadiformis (light-bulb sea squirt) (Eukaryotes > Animals > other Chordates > Tunicates)
The steps and any description are KEGG's general ones. This genome's genes are matched to them by orthology.
Only part of this genome's gene assignments is listed here.
Class: Environmental Information Processing > Signal transduction

The transforming growth factor-beta (TGF-beta) family members, which include TGF-betas, activins and bone morphogenetic proteins (BMPs), are structurally related secreted cytokines found in species ranging from worms and insects to mammals. A wide spectrum of cellular functions such as proliferation, apoptosis, differentiation and migration are regulated by TGF-beta family members. TGF-beta family member binds to the Type II receptor and recruits Type I, whereby Type II receptor phosphorylates and activates Type I. The Type I receptor, in turn, phosphorylates receptor-activated Smads ( R-Smads: Smad1, Smad2, Smad3, Smad5, and Smad8). Once phosphorylated, R-Smads associate with the co-mediator Smad, Smad4, and the heteromeric complex then translocates into the nucleus. In the nucleus, Smad complexes activate specific genes through cooperative interactions with other DNA-binding and coactivator (or co-repressor) proteins.

[Interactions and regulation (reference wiring, genes placed by orthology)]
143445726 [BMP2] activates 143460637 [BMPR1B]/143468780 [ACVR1].
143460637 [BMPR1B]/143468780 [ACVR1] activates 143453526 [SMAD1] by phosphorylation.
143445361 [GREM] inhibits 143445726 [BMP2].
143465143 [CHRD] inhibits 143445726 [BMP2].
143453526 [SMAD1] activates 143470544 [SMAD4].
143465986 [NOG] inhibits 143445726 [BMP2].
The complex of 143470544 [SMAD4] + 143453526 [SMAD1] induces expression of 143449675 [ID3].
143465268 [ERK] inhibits 143453526 [SMAD1] and 143465293 [SMAD3].
143465293 [SMAD3] activates 143470544 [SMAD4].
143458958 [TMEM53] inhibits 143453526 [SMAD1].
143459443 [LEMD3] inhibits 143453526 [SMAD1] and 143465293 [SMAD3].
143469854 [TGFBR1] activates 143465293 [SMAD3] by phosphorylation.
143452586 [SMAD6] inhibits 143465293 [SMAD3] and 143453526 [SMAD1].
143459436 [MADHIP] dissociates from 143465293 [SMAD3].
The complex of 143470544 [SMAD4] + 143465293 [SMAD3] activates the complex of 143450869 [TFDP1] + 143465648 [E2F4_5] + 143469801 [RBL1].
The complex of 143471251 [SKP1] + 143465798 [CUL1] + 143447052 [RBX1] inhibits 143465293 [SMAD3].
143448203 [SKI] binds the complex of 143448875 [HDAC1_2] + 143458623 [SIN3A].
The complex of 143448203 [SKI] + 143448875 [HDAC1_2] + 143458623 [SIN3A] inhibits 143470544 [SMAD4].
143465295 [EMP3] binds 143465701 [TGFBR2].
143465701 [TGFBR2] activates 143466106 [PPP2R1].
143466106 [PPP2R1] activates 143452075 [RPS6KB] by dephosphorylation.
143463130 [LEFTY] inhibits 143462029 [TGFB3].
143462029 [TGFB3] activates 143465701 [TGFBR2].
143468780 [ACVR1] activates 143465293 [SMAD3] by phosphorylation.
The complex of 143470544 [SMAD4] + 143465293 [SMAD3] induces expression of 143465845 [PITX2].

[Genes]
143471251: S-phase kinase-associated protein 1 [K03094]
143465798: cullin 1 [K03347]
143466106: serine/threonine-protein phosphatase 2A regulatory subunit A [K03456]
143447052: E3 ubiquitin-protein ligase RBX1 [K03868; EC 2.3.2.32]
143465268: mitogen-activated protein kinase 1/3 [K04371; EC 2.7.11.24]
143465701: TGF-beta receptor type-2 [K04388; EC 2.7.11.30]
143470352: E1A/CREB-binding protein [K04498; EC 2.3.1.48]
143470544: mothers against decapentaplegic homolog 4 [K04501]
143465143: chordin [K04657]
143465986: noggin [K04658]
143463130: left-right determination factor [K04668]
143469854: TGF-beta receptor type-1 [K04674; EC 2.7.11.30]
143468780: activin receptor type-1-like isoform X1 [K04675; EC 2.7.11.30]
143453526: mothers against decapentaplegic homolog 1 [K04676]
143452586: mothers against decapentaplegic homolog 6 [K04677]
143459436: MAD, mothers against decapentaplegic interacting protein [K04679]
143469801: retinoblastoma-like protein 1 [K04681]
143465648: transcription factor E2F4/5 [K04682]
143450869: transcription factor Dp-1 [K04683]
143465845: paired-like homeodomain transcription factor 2 [K04686]
143452075: ribosomal protein S6 kinase beta [K04688; EC 2.7.11.1]
143448875: histone deacetylase 1/2 [K06067; EC 3.5.1.98]
143458623: paired amphipathic helix protein Sin3a [K11644]
143462029: transforming growth factor beta-3 [K13377]
143460637: bone morphogenetic protein receptor type-1B [K13578; EC 2.7.11.30]
143470613: activin receptor type-2B [K13596; EC 2.7.11.30]
143445203: thrombospondin 1 [K16857]
143449675: DNA-binding protein inhibitor ID3 [K17694]
143459443: inner nuclear membrane protein Man1 [K19410]
143445726: bone morphogenetic protein 2 [K21283]
143445361: gremlin [K23318]
143447514: thrombospondin type-1 domain-containing protein 4 [K23377]
143465293: mothers against decapentaplegic homolog 3-like isoform X1 [K23605]
143465295: epithelial membrane protein 3 [K26257]
143448203: Ski oncogene [K26503]
143458958: transmembrane protein 53 [K28359]
